Organism: Amborella trichopoda
Source: MapMan bin assignment (PLAZA 5.0)

Ion-chelate reductase (3):
ATR0661G159, ATR0824G062, ATR1089G123

MapMan bin: Nutrient uptake > metal homeostasis > reduction-based strategy uptake
Identifier: 25.4.1
Parent bin: Nutrient uptake > metal homeostasis
Child terms with annotated genes: Nutrient uptake > metal homeostasis > reduction-based strategy uptake > metal ion-chelate reductase (FRO) (3)
